Cellular respiration > oxidative phosphorylation > NADH dehydrogenase complex > non-core modules > beta subcomplex > component NDUFB7
Oryza sativa ssp. indica, MapMan bin assignment (PLAZA 5.0)

Identifier: 2.4.1.4.2.5
Parent bin: Cellular respiration > oxidative phosphorylation > NADH dehydrogenase complex > non-core modules > beta subcomplex

Genes assigned to this bin (1):
- OsR498G0305168000.01
